Fatty acid degradation - Arcobacter nitrofigilis
KEGG pathway ant00071
Organism: Arcobacter nitrofigilis (Prokaryotes > Bacteria > Campylobacterota > Arcobacter)
Genes are placed on KEGG's reference pathway by orthology. The organism may not use every step.
Class: Metabolism > Lipid metabolism

[beta-Oxidation (module M00087, complete in this genome)]
1. Palmitoyl-CoA => trans-Hexadec-2-enoyl-CoA. Palmitoyl-CoA + FAD <=> trans-Hexadec-2-enoyl-CoA + FADH2 (R01279, EC 1.3.99.-). Catalysed by acyl-CoA dehydrogenase: Arnit_1346.
2. trans-Hexadec-2-enoyl-CoA <=> (S)-3-Hydroxyhexadecanoyl-CoA. (S)-3-Hydroxyhexadecanoyl-CoA <=> trans-Hexadec-2-enoyl-CoA + H2O (R04738, EC 4.2.1.17). Catalysed by 3-hydroxyacyl-CoA dehydrogenase / enoyl-CoA hydratase / 3-hydroxybutyryl-CoA epimerase: Arnit_1347.
3. (S)-3-Hydroxyhexadecanoyl-CoA <=> 3-Oxopalmitoyl-CoA. (S)-3-Hydroxyhexadecanoyl-CoA + NAD+ <=> 3-Oxopalmitoyl-CoA + NADH + H+ (R04737, EC 1.1.1.35). Catalysed by 3-hydroxyacyl-CoA dehydrogenase / enoyl-CoA hydratase / 3-hydroxybutyryl-CoA epimerase: Arnit_1347.
4. 3-Oxopalmitoyl-CoA <=> Tetradecanoyl-CoA + Acetyl-CoA. Tetradecanoyl-CoA + Acetyl-CoA <=> CoA + 3-Oxopalmitoyl-CoA (R03991, EC 2.3.1.16). Catalysed by acetyl-CoA acyltransferase: Arnit_1348.
5. Tetradecanoyl-CoA => trans-Tetradec-2-enoyl-CoA. Tetradecanoyl-CoA + FAD <=> trans-Tetradec-2-enoyl-CoA + FADH2 (R03990, EC 1.3.99.-). Catalysed by acyl-CoA dehydrogenase: Arnit_1346.
6. trans-Tetradec-2-enoyl-CoA <=> (S)-3-Hydroxytetradecanoyl-CoA. (S)-3-Hydroxytetradecanoyl-CoA <=> trans-Tetradec-2-enoyl-CoA + H2O (R04740, EC 4.2.1.17). Catalysed by 3-hydroxyacyl-CoA dehydrogenase / enoyl-CoA hydratase / 3-hydroxybutyryl-CoA epimerase: Arnit_1347.
7. (S)-3-Hydroxytetradecanoyl-CoA <=> 3-Oxotetradecanoyl-CoA. (S)-3-Hydroxytetradecanoyl-CoA + NAD+ <=> 3-Oxotetradecanoyl-CoA + NADH (R04739, EC 1.1.1.35). Catalysed by 3-hydroxyacyl-CoA dehydrogenase / enoyl-CoA hydratase / 3-hydroxybutyryl-CoA epimerase: Arnit_1347.
8. 3-Oxotetradecanoyl-CoA <=> Lauroyl-CoA + Acetyl-CoA. Lauroyl-CoA + Acetyl-CoA <=> CoA + 3-Oxotetradecanoyl-CoA (R03858, EC 2.3.1.16). Catalysed by acetyl-CoA acyltransferase: Arnit_1348.
9. Lauroyl-CoA => 2-trans-Dodecenoyl-CoA. Lauroyl-CoA + FAD <=> 2-trans-Dodecenoyl-CoA + FADH2 (R03857, EC 1.3.99.-). Catalysed by acyl-CoA dehydrogenase: Arnit_1346.
10. 2-trans-Dodecenoyl-CoA <=> (S)-3-Hydroxydodecanoyl-CoA. (S)-3-Hydroxydodecanoyl-CoA <=> 2-trans-Dodecenoyl-CoA + H2O (R04170, EC 4.2.1.17). Catalysed by 3-hydroxyacyl-CoA dehydrogenase / enoyl-CoA hydratase / 3-hydroxybutyryl-CoA epimerase: Arnit_1347.
11. (S)-3-Hydroxydodecanoyl-CoA <=> 3-Oxododecanoyl-CoA. (S)-3-Hydroxydodecanoyl-CoA + NAD+ <=> 3-Oxododecanoyl-CoA + NADH + H+ (R04741, EC 1.1.1.35). Catalysed by 3-hydroxyacyl-CoA dehydrogenase / enoyl-CoA hydratase / 3-hydroxybutyryl-CoA epimerase: Arnit_1347.
12. 3-Oxododecanoyl-CoA <=> Decanoyl-CoA + Acetyl-CoA. Decanoyl-CoA + Acetyl-CoA <=> CoA + 3-Oxododecanoyl-CoA (R04742, EC 2.3.1.16). Catalysed by acetyl-CoA acyltransferase: Arnit_1348.
13. Decanoyl-CoA => trans-Dec-2-enoyl-CoA. Decanoyl-CoA + FAD <=> trans-Dec-2-enoyl-CoA + FADH2 (R04754, EC 1.3.99.-). Catalysed by acyl-CoA dehydrogenase: Arnit_1346.
14. trans-Dec-2-enoyl-CoA <=> (S)-Hydroxydecanoyl-CoA. (S)-Hydroxydecanoyl-CoA <=> trans-Dec-2-enoyl-CoA + H2O (R04744, EC 4.2.1.17). Catalysed by 3-hydroxyacyl-CoA dehydrogenase / enoyl-CoA hydratase / 3-hydroxybutyryl-CoA epimerase: Arnit_1347.
15. (S)-Hydroxydecanoyl-CoA <=> 3-Oxodecanoyl-CoA. Reaction R04743. No gene is listed for this step.
16. 3-Oxodecanoyl-CoA <=> Octanoyl-CoA + Acetyl-CoA. Octanoyl-CoA + Acetyl-CoA <=> CoA + 3-Oxodecanoyl-CoA (R03778, EC 2.3.1.16). Catalysed by acetyl-CoA acyltransferase: Arnit_1348.
17. Octanoyl-CoA => trans-Oct-2-enoyl-CoA. Octanoyl-CoA + FAD <=> trans-Oct-2-enoyl-CoA + FADH2 (R03777, EC 1.3.99.-). Catalysed by acyl-CoA dehydrogenase: Arnit_1346.
18. trans-Oct-2-enoyl-CoA <=> (S)-3-Hydroxyoctanoyl-CoA. (S)-3-Hydroxyoctanoyl-CoA <=> trans-Oct-2-enoyl-CoA + H2O (R04746, EC 4.2.1.17). Catalysed by 3-hydroxyacyl-CoA dehydrogenase / enoyl-CoA hydratase / 3-hydroxybutyryl-CoA epimerase: Arnit_1347.
19. (S)-3-Hydroxyoctanoyl-CoA <=> 3-Oxooctanoyl-CoA. (S)-3-Hydroxyoctanoyl-CoA + NAD+ <=> 3-Oxooctanoyl-CoA + NADH + H+ (R04745, EC 1.1.1.35). Catalysed by 3-hydroxyacyl-CoA dehydrogenase / enoyl-CoA hydratase / 3-hydroxybutyryl-CoA epimerase: Arnit_1347.
20. 3-Oxooctanoyl-CoA <=> Hexanoyl-CoA + Acetyl-CoA. Hexanoyl-CoA + Acetyl-CoA <=> CoA + 3-Oxooctanoyl-CoA (R04747, EC 2.3.1.16). Catalysed by acetyl-CoA acyltransferase: Arnit_1348.
21. Hexanoyl-CoA => trans-Hex-2-enoyl-CoA. Hexanoyl-CoA + FAD <=> trans-Hex-2-enoyl-CoA + FADH2 (R04751, EC 1.3.99.-). Catalysed by acyl-CoA dehydrogenase: Arnit_1346.
22. trans-Hex-2-enoyl-CoA <=> (S)-Hydroxyhexanoyl-CoA. (S)-Hydroxyhexanoyl-CoA <=> trans-Hex-2-enoyl-CoA + H2O (R04749, EC 4.2.1.17). Catalysed by 3-hydroxyacyl-CoA dehydrogenase / enoyl-CoA hydratase / 3-hydroxybutyryl-CoA epimerase: Arnit_1347.
23. (S)-Hydroxyhexanoyl-CoA <=> 3-Oxohexanoyl-CoA. (S)-Hydroxyhexanoyl-CoA + NAD+ <=> 3-Oxohexanoyl-CoA + NADH + H+ (R04748, EC 1.1.1.35). Catalysed by 3-hydroxyacyl-CoA dehydrogenase / enoyl-CoA hydratase / 3-hydroxybutyryl-CoA epimerase: Arnit_1347.
24. 3-Oxohexanoyl-CoA <=> Butanoyl-CoA + Acetyl-CoA. Acetyl-CoA + Butanoyl-CoA <=> CoA + 3-Oxohexanoyl-CoA (R01177, EC 2.3.1.16, 2.3.1.9). Catalysed by acetyl-CoA C-acetyltransferase: Arnit_1348.
25. Butanoyl-CoA => Crotonoyl-CoA. Butanoyl-CoA + FAD <=> FADH2 + Crotonoyl-CoA (R01175, EC 1.3.99.-). Catalysed by acyl-CoA dehydrogenase: Arnit_1346.
26. Crotonoyl-CoA <=> (S)-3-Hydroxybutanoyl-CoA. (S)-3-Hydroxybutanoyl-CoA <=> Crotonoyl-CoA + H2O (R03026, EC 4.2.1.17). Catalysed by 3-hydroxyacyl-CoA dehydrogenase / enoyl-CoA hydratase / 3-hydroxybutyryl-CoA epimerase: Arnit_1347.
27. (S)-3-Hydroxybutanoyl-CoA <=> Acetoacetyl-CoA. (S)-3-Hydroxybutanoyl-CoA + NAD+ <=> Acetoacetyl-CoA + NADH + H+ (R01975, EC 1.1.1.35). Catalysed by 3-hydroxyacyl-CoA dehydrogenase / enoyl-CoA hydratase / 3-hydroxybutyryl-CoA epimerase: Arnit_1347.
28. Acetoacetyl-CoA <=> Acetyl-CoA. 2 Acetyl-CoA <=> CoA + Acetoacetyl-CoA (R00238, EC 2.3.1.16, 2.3.1.9). Catalysed by acetyl-CoA C-acetyltransferase: Arnit_1348.

[Further reactions]
  Hexadecanoic acid <=> Palmitoyl-CoA. ATP + Hexadecanoic acid + CoA <=> AMP + Palmitoyl-CoA + Diphosphate (R01280, EC 6.2.1.3). Catalysed by long-chain-fatty-acid---CoA ligase: Arnit_1349.
  (S)-3-Hydroxybutanoyl-CoA <=> (R)-3-Hydroxybutanoyl-CoA (R03276, EC 5.1.2.3). Catalysed by 3-hydroxyacyl-CoA dehydrogenase / enoyl-CoA hydratase / 3-hydroxybutyryl-CoA epimerase: Arnit_1347.
  Acyl-carrier protein + Long-chain fatty acid <=> Long-chain acyl-[acyl-carrier protein]. ATP + Long-chain fatty acid + Acyl-carrier protein <=> AMP + Diphosphate + Long-chain acyl-[acyl-carrier protein] (R01406, EC 6.2.1.20). Catalysed by acyl-[acyl-carrier-protein]-phospholipid O-acyltransferase / long-chain-fatty-acid--[acyl-carrier-protein] ligase: Arnit_2519.

[Modules complete in this genome]
  beta-Oxidation, acyl-CoA synthesis (M00086)
  beta-Oxidation (M00087)
